Fatty acid biosynthesis - Flavobacterium davisii
KEGG pathway fdv00061
Organism: Flavobacterium davisii (Prokaryotes > Bacteria > Bacteroidota > Flavobacterium)
Projected from a reference pathway through KEGG orthologs, so not all of it need apply to this organism.
Only part of this genome's gene assignments is listed here.
Class: Metabolism > Lipid metabolism

Fatty acid biosynthesis, elongation (module M00083, complete in this genome)
1. Acetyl-[acyl-carrier protein] + Malonyl-[acyl-carrier protein] => Acetoacetyl-[acp]. Acetyl-[acyl-carrier protein] + Malonyl-[acyl-carrier protein] <=> Acetoacetyl-[acp] + CO2 + Acyl-carrier protein (R04355, EC 2.3.1.179). Catalysed by 3-oxoacyl-[acyl-carrier-protein] synthase II: fabF (JJC05_10045).
2. Acetoacetyl-[acp] <=> (3R)-3-Hydroxybutanoyl-[acyl-carrier protein]. (3R)-3-Hydroxybutanoyl-[acyl-carrier protein] + NADP+ <=> Acetoacetyl-[acp] + NADPH + H+ (R04533, EC 1.1.1.100). Catalysed by 3-oxoacyl-[acyl-carrier protein] reductase: fabG (JJC05_00695).
3. (3R)-3-Hydroxybutanoyl-[acyl-carrier protein] <=> But-2-enoyl-[acyl-carrier protein]. Reaction R04428.
4. But-2-enoyl-[acyl-carrier protein] <=> Butyryl-[acp]. Reaction R04429 or R04430.
5. Butyryl-[acp] + Malonyl-[acyl-carrier protein] => 3-Oxohexanoyl-[acp]. Butyryl-[acp] + Malonyl-[acyl-carrier protein] <=> 3-Oxohexanoyl-[acp] + CO2 + Acyl-carrier protein (R04952, EC 2.3.1.179). Catalysed by 3-oxoacyl-[acyl-carrier-protein] synthase II: fabF.
6. 3-Oxohexanoyl-[acp] <=> (3R)-3-Hydroxyhexanoyl-[acyl-carrier protein]. (3R)-3-Hydroxyhexanoyl-[acyl-carrier protein] + NADP+ <=> 3-Oxohexanoyl-[acp] + NADPH + H+ (R04953, EC 1.1.1.100). Catalysed by 3-oxoacyl-[acyl-carrier protein] reductase: fabG.
7. (3R)-3-Hydroxyhexanoyl-[acyl-carrier protein] <=> trans-Hex-2-enoyl-[acp]. Reaction R04954.
8. trans-Hex-2-enoyl-[acp] <=> Hexanoyl-[acp]. Reaction R04955 or R04956.
9. Hexanoyl-[acp] + Malonyl-[acyl-carrier protein] => 3-Oxooctanoyl-[acp]. Hexanoyl-[acp] + Malonyl-[acyl-carrier protein] <=> 3-Oxooctanoyl-[acp] + CO2 + Acyl-carrier protein (R04957, EC 2.3.1.179). Catalysed by 3-oxoacyl-[acyl-carrier-protein] synthase II: fabF.
10. 3-Oxooctanoyl-[acp] <=> (3R)-3-Hydroxyoctanoyl-[acyl-carrier protein]. (3R)-3-Hydroxyoctanoyl-[acyl-carrier protein] + NADP+ <=> 3-Oxooctanoyl-[acp] + NADPH + H+ (R04536, EC 1.1.1.100). Catalysed by 3-oxoacyl-[acyl-carrier protein] reductase: fabG.
11. (3R)-3-Hydroxyoctanoyl-[acyl-carrier protein] <=> trans-Oct-2-enoyl-[acp]. Reaction R04537.
12. trans-Oct-2-enoyl-[acp] <=> Octanoyl-[acp]. Reaction R04958 or R04959.
13. Octanoyl-[acp] + Malonyl-[acyl-carrier protein] => 3-Oxodecanoyl-[acp]. Octanoyl-[acp] + Malonyl-[acyl-carrier protein] <=> 3-Oxodecanoyl-[acp] + CO2 + Acyl-carrier protein (R04960, EC 2.3.1.179). Catalysed by 3-oxoacyl-[acyl-carrier-protein] synthase II: fabF.
14. 3-Oxodecanoyl-[acp] <=> (3R)-3-Hydroxydecanoyl-[acyl-carrier protein]. (3R)-3-Hydroxydecanoyl-[acyl-carrier protein] + NADP+ <=> 3-Oxodecanoyl-[acp] + NADPH (R04534, EC 1.1.1.100). Catalysed by 3-oxoacyl-[acyl-carrier protein] reductase: fabG.
15. (3R)-3-Hydroxydecanoyl-[acyl-carrier protein] <=> trans-Dec-2-enoyl-[acp]. Reaction R04535.
16. trans-Dec-2-enoyl-[acp] <=> Decanoyl-[acp]. Reaction R04961 or R04962.
17. Decanoyl-[acp] + Malonyl-[acyl-carrier protein] => 3-Oxododecanoyl-[acp]. Decanoyl-[acp] + Malonyl-[acyl-carrier protein] <=> 3-Oxododecanoyl-[acp] + CO2 + Acyl-carrier protein (R04963, EC 2.3.1.179). Catalysed by 3-oxoacyl-[acyl-carrier-protein] synthase II: fabF.
18. 3-Oxododecanoyl-[acp] <=> (3R)-3-Hydroxydodecanoyl-[acyl-carrier protein]. (3R)-3-Hydroxydodecanoyl-[acyl-carrier protein] + NADP+ <=> 3-Oxododecanoyl-[acp] + NADPH + H+ (R04964, EC 1.1.1.100). Catalysed by 3-oxoacyl-[acyl-carrier protein] reductase: fabG.
19. (3R)-3-Hydroxydodecanoyl-[acyl-carrier protein] <=> trans-Dodec-2-enoyl-[acp]. Reaction R04965.
20. trans-Dodec-2-enoyl-[acp] <=> Dodecanoyl-[acyl-carrier protein]. Reaction R04724 or R04725.
21. Dodecanoyl-[acyl-carrier protein] + Malonyl-[acyl-carrier protein] => 3-Oxotetradecanoyl-[acp]. Dodecanoyl-[acyl-carrier protein] + Malonyl-[acyl-carrier protein] <=> 3-Oxotetradecanoyl-[acp] + CO2 + Acyl-carrier protein (R04726, EC 2.3.1.179). Catalysed by 3-oxoacyl-[acyl-carrier-protein] synthase II: fabF.
22. 3-Oxotetradecanoyl-[acp] <=> (3R)-3-Hydroxytetradecanoyl-[acyl-carrier protein]. (3R)-3-Hydroxytetradecanoyl-[acyl-carrier protein] + NADP+ <=> 3-Oxotetradecanoyl-[acp] + NADPH + H+ (R04566, EC 1.1.1.100). Catalysed by 3-oxoacyl-[acyl-carrier protein] reductase: fabG.
23. (3R)-3-Hydroxytetradecanoyl-[acyl-carrier protein] <=> trans-Tetradec-2-enoyl-[acp]. Reaction R04568.
24. trans-Tetradec-2-enoyl-[acp] <=> Tetradecanoyl-[acp]. Reaction R04966 or R04967.
25. Tetradecanoyl-[acp] + Malonyl-[acyl-carrier protein] => 3-Oxohexadecanoyl-[acp]. Tetradecanoyl-[acp] + Malonyl-[acyl-carrier protein] <=> 3-Oxohexadecanoyl-[acp] + CO2 + Acyl-carrier protein (R04968, EC 2.3.1.179). Catalysed by 3-oxoacyl-[acyl-carrier-protein] synthase II: fabF.
26. 3-Oxohexadecanoyl-[acp] <=> (3R)-3-Hydroxypalmitoyl-[acyl-carrier protein]. (3R)-3-Hydroxypalmitoyl-[acyl-carrier protein] + NADP+ <=> 3-Oxohexadecanoyl-[acp] + NADPH + H+ (R04543, EC 1.1.1.100). Catalysed by 3-oxoacyl-[acyl-carrier protein] reductase: fabG.
27. (3R)-3-Hydroxypalmitoyl-[acyl-carrier protein] <=> trans-Hexadec-2-enoyl-[acp]. Reaction R04544.
28. trans-Hexadec-2-enoyl-[acp] <=> Hexadecanoyl-[acp]. Reaction R04969 or R04970.

Further reactions
  Acetyl-CoA <=> Malonyl-CoA. ATP + Acetyl-CoA + HCO3- <=> ADP + Orthophosphate + Malonyl-CoA (R00742, EC 6.4.1.2). Catalysed by acetyl-CoA carboxylase carboxyl transferase subunit beta: accD (JJC05_06210); acetyl-CoA carboxylase biotin carboxyl carrier protein: accB (JJC05_09505).
  Malonyl-CoA => Malonyl-[acyl-carrier protein]. Malonyl-CoA + Acyl-carrier protein <=> CoA + Malonyl-[acyl-carrier protein] (R01626, EC 2.3.1.39). Catalysed by [acyl-carrier-protein] S-malonyltransferase: fabD (JJC05_11070).
  Acyl-[acyl-carrier protein] + Malonyl-[acyl-carrier protein] => 3-Oxoacyl-[acyl-carrier protein]. Acyl-[acyl-carrier protein] + Malonyl-[acyl-carrier protein] <=> 3-Oxoacyl-[acyl-carrier protein] + CO2 + Acyl-carrier protein (R02768, EC 2.3.1.179). Catalysed by 3-oxoacyl-[acyl-carrier-protein] synthase II: fabF.
  3-Oxoacyl-[acyl-carrier protein] <=> (3R)-3-Hydroxyacyl-[acyl-carrier protein]. (3R)-3-Hydroxyacyl-[acyl-carrier protein] + NADP+ <=> 3-Oxoacyl-[acyl-carrier protein] + NADPH + H+ (R02767, EC 1.1.1.100). Catalysed by 3-oxoacyl-[acyl-carrier protein] reductase: fabG.
  Hexadecanoyl-[acp] + Malonyl-[acyl-carrier protein] => 3-Oxostearoyl-[acp]. Hexadecanoyl-[acp] + Malonyl-[acyl-carrier protein] <=> 3-Oxostearoyl-[acp] + Acyl-carrier protein + CO2 (R07762, EC 2.3.1.179). Catalysed by 3-oxoacyl-[acyl-carrier-protein] synthase II: fabF.
  3-Oxostearoyl-[acp] <=> (3R)-3-Hydroxyoctadecanoyl-[acyl-carrier protein]. 3-Oxostearoyl-[acp] + NADPH + H+ <=> (3R)-3-Hydroxyoctadecanoyl-[acyl-carrier protein] + NADP+ (R07763, EC 1.1.1.100). Catalysed by 3-oxoacyl-[acyl-carrier protein] reductase: fabG.

Modules complete in this genome
  Fatty acid biosynthesis, elongation (M00083)
